Iron uptake and transport in root vascular system

Organism: Arachis ipaensis
Source: Plant Reactome R-AIP-9025727; GO: iron ion transport (GO:0006826)

Inferred computationally, by protein orthology, from the curated rice pathway; names of forms and residue numbers follow that pathway's proteins.

Part of: Response to iron deficiency

Steps (the source gives no order; links and order are inferred where one step's product is used by another), forming a cycle whose starting point here is arbitrary:

1. Fe(III)-DMA influx through YSL15 membrane transporter
Inputs: Fe(III)-DMA [extracellular region]
Outputs: Fe(III)-DMA [cytosol]
Where:
  Fe(III)-DMA = complex of 2'-deoxymugineic acid, Fe3+
Followed by: step 2

2. Export of Fe(III)-DMA from xylem cell to extracellular space
Inputs: Fe(III)-DMA [cytosol]
Outputs: Fe(III)-DMA [extracellular region]
Followed by: step 1, step 3, step 4

3. Fe(III)-DMA influx through YSL16 membrane transporter
Inputs: Fe(III)-DMA [extracellular region]
Outputs: Fe(III)-DMA [cytosol]
Catalyst: Homologues of YSL15 [plasma membrane], iron chelate transmembrane transporter activity
Where:
  Homologues of YSL15 = any of Araip.U8SW2, Araip.D7QWM
Followed by: step 2

4. Import of Fe(III)-DMA from extracellular space to phloem cell
Inputs: Fe(III)-DMA [extracellular region]
Outputs: Fe(III)-DMA [cytosol]
Followed by: step 2

5. Export of Fe(II)-NA from xylem cell to extracellular space
Inputs: Fe(II)-NA [cytosol]
Outputs: Fe(II)-NA [extracellular region]
Where:
  Fe(II)-NA = complex of nicotianamine, Fe2+
  nicotianamine = (S,S,S)-nicotianamine
Followed by: step 6

6. Import of Fe(II)-NA from extracelluar space to phloem cell
Inputs: Fe(II)-NA [extracellular region]
Outputs: Fe(II)-NA [cytosol]
Catalyst: Homologues of YSL15 [plasma membrane], iron-nicotianamine transmembrane transporter activity
Followed by: step 5

7. DMA efflux mediated by TOM1
Inputs: 2'-deoxymugineic acid [cytosol]
Outputs: 2'-deoxymugineic acid [extracellular region]
Catalyst: Homologues of TOM2 [plasma membrane], transmembrane transporter activity
Where:
  Homologues of TOM2 = any of Araip.9SH43, Araip.0J4JS

8. Fe(II) influx through IRT1 membrane transporter
Inputs: Fe2+ [extracellular region]
Outputs: Fe2+ [cytosol]

9. Fe(II) influx through IRT2 membrane transporter
Inputs: Fe2+ [extracellular region]
Outputs: Fe2+ [cytosol]
Catalyst: Araip.VY5S8 [plasma membrane], zinc ion transmembrane transporter activity

10. Fe(II) influx through NRAMP1 membrane transporter
Inputs: Fe2+ [extracellular region]
Outputs: Fe2+ [cytosol]
Catalyst: Homologues of NRAMP1 [plasma membrane], iron ion transmembrane transporter activity
Where:
  Homologues of NRAMP1 = any of Araip.N8Y9E, Araip.4SP4E

11. Export of Fe(II) from xylem cell to extracellular space
Inputs: Fe2+ [cytosol]
Outputs: Fe2+ [extracellular region]

12. Import of Fe(II) from extracellular space to phloem cell
Inputs: Fe2+ [extracellular region]
Outputs: Fe2+ [cytosol]
Catalyst: Homologues of IRT1 [plasma membrane], zinc ion transmembrane transporter activity
Where:
  Homologues of IRT1 = any of Araip.CAX6Y, Araip.J8RHM, Araip.V9JLA

13. DMA efflux mediated by TOM2
Inputs: 2'-deoxymugineic acid [cytosol]
Outputs: 2'-deoxymugineic acid [extracellular region]
Catalyst: Homologues of TOM2 [plasma membrane], transmembrane transporter activity

Genes (10): Araip.0J4JS, Araip.4SP4E, Araip.9SH43, Araip.CAX6Y, Araip.D7QWM, Araip.J8RHM, Araip.N8Y9E, Araip.U8SW2, Araip.V9JLA, Araip.VY5S8